# Flavone and flavonol biosynthesis - Lolium perenne (perennial ryegrass)
KEGG pathway lper00944
Organism: Lolium perenne (perennial ryegrass) (Eukaryotes > Plants > Monocots > Grass family)
Projected from a reference pathway through KEGG orthologs, so not all of it need apply to this organism.
Class: Metabolism > Biosynthesis of other secondary metabolites

Flavones and flavonols (3-hydroxyflavones) are common flavonoids in the plant kingdom. They are synthesized as part of the flavonoid modification pathways in aglycone and glucoside forms.

## Reactions
* Apigenin => Luteolin. Apigenin + [Reduced NADPH---hemoprotein reductase] + Oxygen <=> Luteolin + [Oxidized NADPH---hemoprotein reductase] + H2O (R06537, EC 1.14.14.81, 1.14.14.82). Catalysed by flavonoid 3'-monooxygenase: 127307462, 127312600; flavonoid 3',5'-hydroxylase: 127332231.
* Luteolin => Chrysoeriol. S-Adenosyl-L-methionine + Luteolin <=> S-Adenosyl-L-homocysteine + Chrysoeriol (R03587, EC 2.1.1.42). Catalysed by caffeic acid 3-O-methyltransferase / acetylserotonin O-methyltransferase / flavone 3'-O-methyltransferase: 127314881.
* Kaempferol => Quercetin. Kaempferol + [Reduced NADPH---hemoprotein reductase] + Oxygen <=> Quercetin + [Oxidized NADPH---hemoprotein reductase] + H2O (R06538, EC 1.14.14.81, 1.14.14.82). Catalysed by flavonoid 3'-monooxygenase: 127307462, 127312600; flavonoid 3',5'-hydroxylase: 127332231.
* Isoquercitrin => Rutin. Isoquercitrin + UDP-L-rhamnose <=> Rutin + UDP (R04900, EC 2.4.1.159). Catalysed by flavonol-3-O-glucoside L-rhamnosyltransferase: 127331319.
* Quercetin => Myricetin. Quercetin + [Reduced NADPH---hemoprotein reductase] + Oxygen <=> Myricetin + [Oxidized NADPH---hemoprotein reductase] + H2O (R10258, EC 1.14.14.81). Catalysed by flavonoid 3',5'-hydroxylase: 127332231.
* Kaempferol 3-O-glucoside => Kaempferol-3-O-rutinoside. Kaempferol 3-O-glucoside + UDP-L-rhamnose <=> Kaempferol-3-O-rutinoside + UDP (R12046, EC 2.4.1.159). Catalysed by flavonol-3-O-glucoside L-rhamnosyltransferase: 127331319.
